Exchange and demand reactions in Actinopolyspora mortivallis DSM 44261 HS 1
Subsystem of EMBL GEMs Actinopolyspora mortivallis DSM 44261 HS 1, a genome-scale metabolic model of Actinopolyspora mortivallis DSM 44261 HS 1. It holds 133 reactions.

Boundary reactions, extracellular space, both ways: (S)-Propane-1,2-diol; D-Glucose; H2O; 2-Dehydro-D-gluconate; H+; 2-Phosphoglycolate; 3 Hydroxyphenylacetic acid; L-alanine-D-glutamate-meso-2,6-diaminoheptanedioate; 4-Hydroxybenzaldehyde; L-Alanine; Chloride; 5-Methylthio-D-ribose; L-Arabinose; Alpha-L-Arabinan (3 subunits); L Arabinitol; 4-Aminobutanoate; Acetoacetate; Acetaldehyde; N-Acetyl-D-glucosamine; Choline; Phosphate; Acetyl-cystine-bimane; Ammonium; Agmatine; L-Malate; D-Alanyl-D-alanine; L-Asparagine; D-Alanine; L-Glutamine; Glycine; L-Threonine; L-Arginine; Allantoin; Cys-Gly; N-Acetyl-D-glucosamine(anhydrous)N-Acetylmuramic acid; D Arabinose; Fe3+; L-Lysine; Ornithine; L-Phenylalanine; Arsenite; Arsenate; Potassium; L-Proline; Beta-Alanine; Cellobiose; Bimane; Benzaldehyde; Benzoate; Calcium; Citrate; Magnesium; Mn2+; Co2+; Zinc; Succinate; Formate; CO2; Cu2+; O2; L-Glutamate; Cytidine; Decanoate (n-C10:0); Deoxycytidine; 2-Dehydro-3-deoxy-D-gluconate; D-Serine; Octadecanoate (n-C18:0); Fe2+; Enterochelin; D-Fructose; Fumarate; Sn-Glycero-3-phosphoethanolamine; Glycerophosphoglycerol; D-Galactose; Reduced glutathione; D-Gluconate; D Gluconate; D-Glucuronate; Beta-1,3/1,4-glucan (Barley, n=6, Glc beta1->3,4 Glc); Beta-1,3/1,4-glucan (Barley, n=4, Glc beta1->3,4 Glc); Glycerol 3-phosphate; D-Glyceraldehyde; Glycine betaine; Glycogen; Glycerol; Guanine; Hydrogen sulfide; Protoheme; Hexanesulfonate; L-Histidine; 4-Hydroxyphenylacetate; Hypoxanthine; Taurine; Myo-Inositol; Lactose; L-Lactate; Laminaribiose; Maltoheptaose; L-Methionine; Molybdate; Nitrite; Nitric oxide; Uridine; Undecaprenyl diphosphate galactose-rhamnose-mannose-abequose-acetyl; Octanoate (n-C8:0); Phenylacetic acid; Phthiocerol dimycocerosate A (Mtb); (R)-Pantothenate; Propionate (n-C3:0); L-Prolinylglycine; Putrescine; Sulfate; Urate; L-Tryptophan; L-Tyrosine; Raffinose; Spermidine; Urea; D-Ribose; Salmochelin-S4; D-Sorbitol; Shikimate; Thymidine; Uracil; Vanillin; Vanillate; Xanthine; Xylotriose; D-Xylose; Xylobiose.

Boundary reactions, cytosol, leaves the system: 4-Hydroxy-benzyl alcohol; Bis-molybdopterin guanine dinucleotide; Siroheme.